Organism: Arabidopsis thaliana
Source: MapMan bin assignment (PLAZA 5.0)

Genes assigned to this bin (9):
ATCSLA09, ATCSLA15, CSLA01, CSLA02, CSLA03, CSLA07, CSLA10, CSLA11, CSLA14

MapMan bin: Cell wall organisation > hemicellulose > heteromannan > biosynthesis > mannan synthase activities > mannan synthase (CSLA)
Identifier: 21.2.3.1.1.1
Parent bin: Cell wall organisation > hemicellulose > heteromannan > biosynthesis > mannan synthase activities
